A KEGG organism pathway
Organism: Leadbetterella byssophila (Prokaryotes > Bacteria > Bacteroidota > Leadbetterella)
The steps and any description are KEGG's general ones. This genome's genes are matched to them by orthology.

[Reactions]
- 2-Oxo-3-hydroxy-4-phosphobutanoate <=> O-Phospho-4-hydroxy-L-threonine. O-Phospho-4-hydroxy-L-threonine + 2-Oxoglutarate <=> 2-Oxo-3-hydroxy-4-phosphobutanoate + L-Glutamate (R05085, EC 2.6.1.52). Catalysed by phosphoserine aminotransferase: Lbys_0633, Lbys_1176.
- 3-Amino-2-oxopropyl phosphate => Pyridoxine phosphate. 3-Amino-2-oxopropyl phosphate + 1-Deoxy-D-xylulose 5-phosphate <=> Pyridoxine phosphate + Orthophosphate + 2 H2O (R05838, EC 2.6.99.2). Catalysed by pyridoxine 5-phosphate synthase: Lbys_3509.
- Pyridoxine phosphate => Pyridoxal phosphate. Pyridoxine phosphate + Oxygen <=> Hydrogen peroxide + Pyridoxal phosphate (R00278, EC 1.4.3.5). Catalysed by pyridoxamine 5'-phosphate oxidase: Lbys_1433.
- O-Phospho-4-hydroxy-L-threonine => 4-Hydroxy-L-threonine. O-Phospho-4-hydroxy-L-threonine + H2O <=> 4-Hydroxy-L-threonine + Orthophosphate (R05086, EC 4.2.3.1). Catalysed by threonine synthase: Lbys_1908.
- Pyridoxal => Pyridoxal phosphate. ATP + Pyridoxal <=> ADP + Pyridoxal phosphate (R00174, EC 2.7.1.35). Catalysed by pyridoxine kinase: Lbys_0710.
- Pyridoxine <=> Pyridoxal. Pyridoxine + Oxygen <=> Pyridoxal + Hydrogen peroxide (R01711, EC 1.4.3.5). Catalysed by pyridoxamine 5'-phosphate oxidase: Lbys_1433.
- Pyridoxine => Pyridoxine phosphate. ATP + Pyridoxine <=> ADP + Pyridoxine phosphate (R01909, EC 2.7.1.35). Catalysed by pyridoxine kinase: Lbys_0710.
- Pyridoxamine phosphate => Pyridoxal phosphate. Pyridoxamine phosphate + H2O + Oxygen <=> Pyridoxal phosphate + Ammonia + Hydrogen peroxide (R00277, EC 1.4.3.5). Catalysed by pyridoxamine 5'-phosphate oxidase: Lbys_1433.
- Pyridoxamine <=> Pyridoxal. Pyridoxamine + H2O + Oxygen <=> Pyridoxal + Ammonia + Hydrogen peroxide (R01710, EC 1.4.3.5). Catalysed by pyridoxamine 5'-phosphate oxidase: Lbys_1433.
- Pyridoxamine => Pyridoxamine phosphate. ATP + Pyridoxamine <=> ADP + Pyridoxamine phosphate (R02493, EC 2.7.1.35). Catalysed by pyridoxine kinase: Lbys_0710.

Name of this pathway: Vitamin B6 metabolism - Leadbetterella byssophila
KEGG pathway lby00750
Class: Metabolism > Metabolism of cofactors and vitamins
